Organism: Dentipellis fragilis. Proteins placed by automatic annotation (unreviewed entries).

Member: tRNA carboxymethyluridine synthase (EC 2.3.1.311). Genes: EVG20_g5751 (A0A4Y9YRE1)
  uridine(34) in tRNA + acetyl-CoA + S-adenosyl-L-methionine + H2O = 5-(carboxymethyl)uridine(34) in tRNA + 5'-deoxyadenosine + L-methionine + CoA + 2 H(+) [RHEA:61020]
Other members. Genes: UBA4 (EVG20_g10652, A0A4Y9XPI3), NCS6 (EVG20_g9239, A0A4Y9Y178), EVG20_g9141 (A0A4Y9Y1W5), EVG20_g8873 (A0A4Y9Y2K4), URM1 (EVG20_g8807, A0A4Y9Y2S0), EVG20_g6031 (A0A4Y9YRN2), NCS2 (EVG20_g1846, A0A4Y9ZAZ3), EVG20_g495 (A0A4Y9ZCJ6)

Pathway: 5-methoxycarbonylmethyl-2-thiouridine-tRNA biosynthesis (trna modification) in Dentipellis fragilis.
